One subsystem of EMBL GEMs Desulfovibrio zosterae DSM 11974, a genome-scale metabolic model of Desulfovibrio zosterae DSM 11974: 111 reactions and 82 genes.
The model file names no subsystems; reactions are grouped by the subsystem or pathway that their identifiers have in BiGG, VMH, KEGG or MetaCyc, so a group may be only a fragment of its pathway.

1. 4-amino-4-deoxychorismate synthase, EC 2.6.1.85
   Chorismate + L-Glutamine → 4-amino-4-deoxychorismate + L-Glutamate  (cytosol)
   Genes: WP_027721526.1 or (WP_027721081.1 and WP_027721526.1)

2. 4-aminobenzoate synthase, EC 4.1.3.38
   4-amino-4-deoxychorismate → 4-Aminobenzoate + H+ + Pyruvate  (cytosol)
   Genes: WP_027721505.1 or WP_027721526.1

3. Dihydropteroate synthase, EC 2.5.1.15
   4-Aminobenzoate + 6-hydroxymethyl-dihydropterin pyrophosphate → Dihydropteroate + Diphosphate  (cytosol)
   Genes: WP_027722614.1

4. Dihydrofolate synthase, EC 6.3.2.17
   ATP + Dihydropteroate + L-Glutamate → ADP + 7,8-Dihydrofolate + H+ + Phosphate  (cytosol)
   Genes: WP_051249789.1

5. Dihydrofolate reductase, EC 1.5.1.3
   7,8-Dihydrofolate + H+ + NADPH ⇌ NADP+ + 5,6,7,8-Tetrahydrofolate  (cytosol)

6. 1-deoxy-D-xylulose 5-phosphate synthase, EC 2.2.1.7
   Glyceraldehyde 3-phosphate + H+ + Pyruvate → CO2 + 1-deoxy-D-xylulose 5-phosphate  (cytosol)
   Genes: WP_027723250.1

7. 1-deoxy-D-xylulose reductoisomerase, EC 1.1.1.267
   1-deoxy-D-xylulose 5-phosphate + H+ + NADPH → 2-C-methyl-D-erythritol 4-phosphate + NADP+  (cytosol)
   Genes: WP_027721392.1

8. 2-C-methyl-D-erythritol 4-phosphate cytidylyltransferase, EC 2.7.7.60
   2-C-methyl-D-erythritol 4-phosphate + CTP + H+ → 4-(cytidine 5'-diphospho)-2-C-methyl-D-erythritol + Diphosphate  (cytosol)
   Genes: WP_027720249.1

9. 4-(cytidine 5'-diphospho)-2-C-methyl-D-erythritol kinase, EC 2.7.1.148
   4-(cytidine 5'-diphospho)-2-C-methyl-D-erythritol + ATP → 2-phospho-4-(cytidine 5'-diphospho)-2-C-methyl-D-erythritol + ADP + H+  (cytosol)
   Genes: WP_027721604.1

10. 2-C-methyl-D-erythritol 2,4-cyclodiphosphate synthase, EC 4.6.1.12
   2-phospho-4-(cytidine 5'-diphospho)-2-C-methyl-D-erythritol → 2-C-methyl-D-erythritol 2,4-cyclodiphosphate + CMP  (cytosol)
   Genes: WP_027720249.1

11. 2C-methyl-D-erythritol 2,4 cyclodiphosphate dehydratase
   2-C-methyl-D-erythritol 2,4-cyclodiphosphate + NADH → 1-hydroxy-2-methyl-2-(E)-butenyl 4-diphosphate + H2O + NAD+  (cytosol)
   Genes: WP_035076569.1

12. 1-hydroxy-2-methyl-2-(E)-butenyl 4-diphosphate reductase (dmpp), EC 1.17.1.2
   H+ + 1-hydroxy-2-methyl-2-(E)-butenyl 4-diphosphate + NADH → Dimethylallyl diphosphate + H2O + NAD+  (cytosol)
   Genes: WP_027720191.1 or WP_027723213.1

13. Dimethylallyltranstransferase, EC 2.5.1.1
   Dimethylallyl diphosphate + Isopentenyl diphosphate → Geranyl diphosphate + Diphosphate  (cytosol)
   Genes: WP_027723249.1 or WP_027723270.1

14. Geranyltranstransferase, EC 2.5.1.10
   Geranyl diphosphate + Isopentenyl diphosphate → Farnesyl diphosphate + Diphosphate  (cytosol)
   Genes: WP_027723249.1 or WP_027723270.1

15. Octaprenyl pyrophosphate synthase, EC 2.5.1.90
   Farnesyl diphosphate + 5 Isopentenyl diphosphate → All-trans-Octaprenyl diphosphate + 5 Diphosphate  (cytosol)
   Genes: WP_027723270.1

16. 1,4-dihydroxy-2-naphthoate octaprenyltransferase
   1,4-Dihydroxy-2-naphthoate + All-trans-Octaprenyl diphosphate → 2-Demethylmenaquinone 8 + CO2 + H+ + Diphosphate  (cytosol)

17. S-adenosylmethione:2-demethylmenaquinone methyltransferase
   2-Demethylmenaquinone 8 + S-Adenosyl-L-methionine → S-Adenosyl-L-homocysteine + H+ + Menaquinone 8  (cytosol)
   Genes: WP_051249824.1

18. L-aspartate oxidase
   L-Aspartate + Menaquinone 8 → H+ + Iminoaspartate + Menaquinol 8  (cytosol)
   Genes: WP_027722674.1

19. Quinolinate synthase, EC 2.5.1.72
   Dihydroxyacetone phosphate + Iminoaspartate → 2 H2O + Phosphate + Quinolinate  (cytosol)
   Genes: WP_027722675.1

20. Nicotinate-nucleotide diphosphorylase (carboxylating), EC 2.4.2.19
   2 H+ + 5-Phospho-alpha-D-ribose 1-diphosphate + Quinolinate → CO2 + Nicotinate D-ribonucleotide + Diphosphate  (cytosol)
   Genes: WP_027722676.1

21. 1,4-dihydroxy-2-naphthoate octaprenyltransferase, EC 2.5.1.74
   1,4-Dihydroxy-2-naphthoate + H+ + All-trans-Octaprenyl diphosphate → 2-Demethylmenaquinol 8 + CO2 + Diphosphate  (cytosol)

22. S-adenosylmethione:2-demthylmenaquinole methyltransferase (menaquinone 8), EC 2.1.1.163
   2-Demethylmenaquinol 8 + S-Adenosyl-L-methionine → S-Adenosyl-L-homocysteine + H+ + Menaquinol 8  (cytosol)
   Genes: WP_027721231.1 or WP_027723266.1 or WP_051249824.1

23. Undecaprenyl diphosphate synthase, EC 2.5.1, 2.5.1.31, 2.5.1.
   Farnesyl diphosphate + 8 Isopentenyl diphosphate → 8 Diphosphate + Undecaprenyl diphosphate  (cytosol)
   Genes: WP_027721384.1

24. Isopentenyl-diphosphate D-isomerase, EC 5.3.3.2
   Isopentenyl diphosphate ⇌ Dimethylallyl diphosphate  (cytosol)
   Genes: WP_027722694.1

25. 1-hydroxy-2-methyl-2-(E)-butenyl 4-diphosphate reductase (ipdp), EC 1.17.1.2
   H+ + 1-hydroxy-2-methyl-2-(E)-butenyl 4-diphosphate + NADH → H2O + Isopentenyl diphosphate + NAD+  (cytosol)
   Genes: WP_027720191.1 or WP_027723213.1

26. Pyridoxine 5'-phosphate synthase
   1-deoxy-D-xylulose 5-phosphate + NAD+ + O-Phospho-4-hydroxy-L-threonine → CO2 + H+ + 2 H2O + NADH + Pyridoxine 5'-phosphate + Phosphate  (cytosol)
   Genes: WP_027722659.1 and WP_084146875.1

27. Pyridoxine 5'-phosphate oxidase, EC 1.4.3.5
   O2 + Pyridoxine 5'-phosphate → Hydrogen peroxide + Pyridoxal 5'-phosphate  (cytosol)
   Genes: WP_027722657.1

28. D-alanine transaminase
   D-Alanine + Pyridoxal 5'-phosphate → Pyridoxamine 5'-phosphate + Pyruvate  (cytosol)
   Genes: WP_027722350.1

29. Pyridoxamine 5'-phosphate oxidase, EC 1.4.3.5
   H2O + O2 + Pyridoxamine 5'-phosphate → Hydrogen peroxide + Ammonium + Pyridoxal 5'-phosphate  (cytosol)
   Genes: WP_027722657.1

30. Alanine transaminase
   L-Alanine + Pyridoxal 5'-phosphate → Pyridoxamine 5'-phosphate + Pyruvate  (cytosol)
   Genes: WP_027722350.1

31. Pyridoxal 5-phosphate phosphatase, EC 3.1.3.74
   H2O + Pyridoxal 5'-phosphate → Phosphate + Pyridoxal  (cytosol)
   Genes: WP_027720531.1

32. Pyridoxal kinase, EC 2.7.1.35
   ATP + Pyridoxal → ADP + H+ + Pyridoxal 5'-phosphate  (cytosol)

33. Pyridoxine 5-phosphate phosphatase, EC 3.1.3.74
   H2O + Pyridoxine 5'-phosphate → Phosphate + Pyridoxine  (cytosol)
   Genes: WP_027720531.1

34. Thiazole phosphate synthesis
   ATP + L-Cysteine + 1-deoxy-D-xylulose 5-phosphate + L-Tyrosine → 4-Methyl-5-(2-phosphoethyl)-thiazole + L-Alanine + AMP + CO2 + H+ + H2O + Diphosphate + 4-Hydroxy-benzyl alcohol  (cytosol)
   Genes: WP_027721161.1 or WP_027722103.1

35. Thiamine-phosphate diphosphorylase, EC 2.5.1.3
   2-Methyl-4-amino-5-hydroxymethylpyrimidine diphosphate + 4-Methyl-5-(2-phosphoethyl)-thiazole + H+ → Diphosphate + Thiamin monophosphate  (cytosol)
   Genes: WP_027722100.1

36. Thiamine-phosphate kinase, EC 2.7.4.16
   ATP + Thiamin monophosphate → ADP + Thiamine diphosphate  (cytosol)
   Genes: WP_027722539.1

37. Thiazole phosphate synthesis
   ATP + Dehydroglycine + 1-deoxy-D-xylulose 5-phosphate + H+ + IscS with bound sulfur + NADPH → 4-Methyl-5-(2-phosphoethyl)-thiazole + AMP + CO2 + 2 H2O + IscS sulfur acceptor protein + NADP+ + Diphosphate  (cytosol)

38. ISC Cysteine desulfuration
   L-Cysteine + IscS sulfur acceptor protein → L-Alanine + IscS with bound sulfur  (cytosol)
   Genes: WP_027720546.1

39. ISC [2Fe-2S] regeneration
   [2Fe-1S] desulfurated iron-sulfur cluster + IscS with bound sulfur + IscU scaffold protein → 4 H+ + IscS sulfur acceptor protein + IscU with bound [2Fe-2S] cluster  (cytosol)
   Genes: WP_027720546.1 and WP_027720547.1

40. ISC [2Fe-2S] Synthesis II
   FADH2 + 2 Fe2+ + 2 IscS with bound sulfur + IscU with bound [2Fe-2S] cluster → FAD + 6 H+ + 2 IscS sulfur acceptor protein + IscU with two bound [2Fe-2S] clusters  (cytosol)
   Genes: WP_027720546.1 and WP_027720547.1

41. ISC [4Fe-4S] Reduction
   FADH2 + 2 H+ + IscU with two bound [2Fe-2S] clusters → FAD + IscU with bound [4Fe-4S] cluster  (cytosol)
   Genes: WP_027721131.1 or (WP_027720546.1 and WP_027720547.1)

42. ISC [4Fe-4S] Transfer
   4 H+ + IscU with bound [4Fe-4S] cluster → [4Fe-4S] iron-sulfur cluster + IscU scaffold protein  (cytosol)
   Genes: WP_027720546.1 and WP_027720547.1

43. Lipoate synthase
   [4Fe-4S] iron-sulfur cluster + 2 S-Adenosyl-L-methionine + H+ + NAD+ + Octanoate (protein bound) → [2Fe-2S] iron-sulfur cluster + 2 5'-Deoxyadenosine + 2 Fe2+ + Lipoate (protein bound) + 2 L-Methionine + NADH  (cytosol)
   Genes: WP_027721771.1

44. Biotin synthase
   [2Fe-2S] iron-sulfur cluster + S-Adenosyl-L-methionine + Dethiobiotin → [2Fe-1S] desulfurated iron-sulfur cluster + Biotin + 5'-Deoxyadenosine + H+ + L-Methionine  (cytosol)
   Genes: WP_027721040.1

45. Biotin synthase, EC 2.8.1.6
   Dethiobiotin + 2 Sulfur ⇌ Biotin + Hydrogen sulfide  (cytosol)
   Genes: WP_035075902.1

46. 5'-deoxyadenosine nuclosidase
   5'-Deoxyadenosine + H2O → 5'-deoxyribose + Adenine  (cytosol)
   Genes: WP_027720628.1

47. Ferrochelatase, EC 4.99.1.1
   Fe2+ + Protoporphyrin → 2 H+ + Protoheme  (cytosol)

48. Sirohydrochlorin ferrochelatase, EC 4.99.1.4
   Fe2+ + Sirohydrochlorin → 3 H+ + Siroheme  (cytosol)
   Genes: WP_027722721.1

49. ISC [2Fe-2S] Transfer
   4 H+ + IscU with bound [2Fe-2S] cluster → [2Fe-2S] iron-sulfur cluster + IscU scaffold protein  (cytosol)
   Genes: WP_027720546.1 and WP_027720547.1

50. MoaD sulfuration (nadh, assumed)
   IscS with bound sulfur + MoaD Protein with bound AMP + NADH → AMP + IscS sulfur acceptor protein + MoaD Protein with thiocarboxylate + NAD+  (cytosol)

51. Molybdopterin synthase
   Cyclic pyranopterin monophosphate + Cu2+ + 2 MoaD Protein with thiocarboxylate → 5 H+ + 2 MoaD Protein with carboxylate + Molybdopterin  (cytosol)

52. Molybdopterin synthase sulfurylase
   ATP + H+ + MoaD Protein with carboxylate → MoaD Protein with bound AMP + Diphosphate  (cytosol)
   Genes: WP_027721487.1

53. Molybdopterin adenylyltransferase, EC 2.7.7.75
   ATP + H+ + Molybdopterin → Adenylated molybdopterin + Diphosphate  (cytosol)
   Genes: WP_027722168.1

54. Bis-molybdenum cofactor synthase
   Molybdenum cofactor + Adenylated molybdopterin → AMP + Bis-molybdenum cofactor + Cu2+  (cytosol)
   Genes: WP_027721242.1 or WP_084147056.1

55. Bis-molybdopterin guanine dinucleotide synthase (single GDP)
   Bis-molybdenum cofactor + GTP + H+ → Bis-molybdopterin mono-guanine dinucleotide + Diphosphate  (cytosol)
   Genes: WP_051249829.1

56. Bis-molybdopterin guanine dinucleotide synthase
   Bis-molybdopterin mono-guanine dinucleotide + GTP + H+ → Bis-molybdopterin guanine dinucleotide + Diphosphate  (cytosol)
   Genes: WP_051249829.1

57. Molybdenum cofactor synthase
   2 H+ + Molybdate + Adenylated molybdopterin → AMP + Cu2+ + H2O + Molybdenum cofactor  (cytosol)
   Genes: WP_027721242.1 or WP_084147056.1

58. Glutamyl-tRNA synthetase, EC 6.1.1.24
   ATP + L-Glutamate + TRNA (Glu) → AMP + L-Glutamyl-tRNA(Glu) + Diphosphate  (cytosol)
   Genes: WP_027723177.1

59. Glutamyl-tRNA reductase, EC 1.2.1.70
   L-Glutamyl-tRNA(Glu) + H+ + NADPH → L-Glutamate 1-semialdehyde + NADP+ + TRNA (Glu)  (cytosol)
   Genes: WP_027722723.1

60. Glutamate-1-semialdehyde aminotransferase, EC 5.4.3.8
   L-Glutamate 1-semialdehyde ⇌ 5-Amino-4-oxopentanoate  (cytosol)
   Genes: WP_027723260.1

61. Porphobilinogen synthase, EC 4.2.1.24
   2 5-Amino-4-oxopentanoate → H+ + 2 H2O + Porphobilinogen  (cytosol)
   Genes: WP_035075432.1

62. Hydroxymethylbilane synthase, EC 4.3.1.8
   H2O + 4 Porphobilinogen → Hydroxymethylbilane + 4 Ammonium  (cytosol)
   Genes: WP_027723151.1

63. Uroporphyrinogen-III synthase, EC 4.2.1.75
   Hydroxymethylbilane → H2O + Uroporphyrinogen III  (cytosol)
   Genes: WP_027720390.1

64. Uroporphyrinogen methyltransferase, EC 2.1.1.107
   2 S-Adenosyl-L-methionine + Uroporphyrinogen III → 2 S-Adenosyl-L-homocysteine + Dihydrosirohydrochlorin + H+  (cytosol)
   Genes: WP_027720390.1 or WP_027722721.1

65. Sirohydrochlorin dehydrogenase (NAD), EC 1.3.1.76
   Dihydrosirohydrochlorin + NAD+ → H+ + NADH + Sirohydrochlorin  (cytosol)
   Genes: WP_027722721.1

66. Uroporphyrinogen decarboxylase (uroporphyrinogen III), EC 4.1.1.37
   4 H+ + Uroporphyrinogen III → 4 CO2 + Coproporphyrinogen III  (cytosol)

67. Oxygen Independent coproporphyrinogen-III oxidase, EC 1.3.99.22
   2 S-Adenosyl-L-methionine + Coproporphyrinogen III → 2 CO2 + 2 5'-Deoxyadenosine + 2 L-Methionine + Protoporphyrinogen IX  (cytosol)
   Genes: WP_027720676.1

68. Protoporphyrinogen oxidase (aerobic), EC 1.3.3.4
   1.5 O2 + Protoporphyrinogen IX → 3 H2O + Protoporphyrin  (cytosol)
   Genes: WP_027722186.1

69. O-Phospho-4-hydroxy-L-threonine:2-oxoglutarate aminotransferase, EC 2.6.1.52
   L-Glutamate + 2-Oxo-3-hydroxy-4-phosphobutanoate ⇌ 2-Oxoglutarate + O-Phospho-4-hydroxy-L-threonine  (cytosol)

70. 4-amino-2-methyl-5-phosphomethylpyrimidine synthetase
   5-amino-1-(5-phospho-D-ribosyl)imidazole + H2O + NAD+ → 4-Amino-2-methyl-5-phosphomethylpyrimidine + 2 Formate + 3 H+ + NADH  (cytosol)
   Genes: WP_027721973.1

71. Phosphomethylpyrimidine kinase, EC 2.7.4.7
   4-Amino-2-methyl-5-phosphomethylpyrimidine + ATP → 2-Methyl-4-amino-5-hydroxymethylpyrimidine diphosphate + ADP  (cytosol)
   Genes: WP_027722603.1

72. Aspartate 1-decarboxylase, EC 4.1.1.15
   L-Aspartate + H+ → Beta-Alanine + CO2  (cytosol)
   Genes: WP_027721897.1

73. Pantothenate synthase, EC 6.3.2.1
   Beta-Alanine + ATP + (R)-Pantoate → AMP + H+ + (R)-Pantothenate + Diphosphate  (cytosol)
   Genes: WP_027721369.1

74. Pantothenate kinase, EC 2.7.1.33
   ATP + (R)-Pantothenate → D-4'-Phosphopantothenate + ADP + H+  (cytosol)
   Genes: WP_027720300.1

75. Phosphopantothenate-cysteine ligase, EC 6.3.2.5
   D-4'-Phosphopantothenate + CTP + L-Cysteine → N-((R)-4-Phosphopantothenoyl)-L-cysteine + CMP + H+ + Diphosphate  (cytosol)
   Genes: WP_027720594.1

76. Phosphopantothenoylcysteine decarboxylase, EC 4.1.1.36
   N-((R)-4-Phosphopantothenoyl)-L-cysteine + H+ → CO2 + Pantetheine 4'-phosphate  (cytosol)
   Genes: WP_027720594.1

77. Pantetheine-phosphate adenylyltransferase, EC 2.7.7.3
   ATP + H+ + Pantetheine 4'-phosphate → Dephospho-CoA + Diphosphate  (cytosol)
   Genes: WP_027722520.1

78. Dephospho-CoA kinase, EC 2.7.1.24
   ATP + Dephospho-CoA → ADP + CoA + H+  (cytosol)

79. L-aspartate oxidase
   L-Aspartate + Ubiquinone-8 → H+ + Iminoaspartate + Ubiquinol-8  (cytosol)
   Genes: WP_027722674.1

80. L-aspartate oxidase, EC 1.5.99
   L-Aspartate + Fumarate → H+ + Iminoaspartate + Succinate  (cytosol)
   Genes: WP_027722674.1

81. L-aspartate oxidase, EC 1.4.3.16
   L-Aspartate + O2 → H+ + Hydrogen peroxide + Iminoaspartate  (cytosol)
   Genes: WP_027721049.1 or WP_027722674.1

82. Cyclic pyranopterin monophosphate synthase, EC 4.1.99.18
   GTP + H2O → Cyclic pyranopterin monophosphate + Diphosphate  (cytosol)
   Genes: WP_027721560.1 and WP_027722205.1

83. 3,4-Dihydroxy-2-butanone-4-phosphate synthase, EC 4.1.99.12
   D-Ribulose 5-phosphate → 3,4-dihydroxy-2-butanone 4-phosphate + Formate + H+  (cytosol)
   Genes: WP_027722901.1 or WP_027723161.1

84. Riboflavin synthase, EC 2.5.1.78
   4-(1-D-Ribitylamino)-5-aminouracil + 3,4-dihydroxy-2-butanone 4-phosphate → 6,7-Dimethyl-8-(1-D-ribityl)lumazine + 2 H2O + Phosphate  (cytosol)
   Genes: WP_027723160.1 or (WP_027723160.1 and WP_027723162.1)

85. Riboflavin synthase, EC 2.5.1.9
   2 6,7-Dimethyl-8-(1-D-ribityl)lumazine → 4-(1-D-Ribitylamino)-5-aminouracil + Riboflavin  (cytosol)
   Genes: WP_027723160.1 or (WP_027723160.1 and WP_027723162.1)

86. Riboflavin kinase, EC 2.7.1.26
   ATP + Riboflavin → ADP + FMN + H+  (cytosol)
   Genes: WP_027721611.1

87. FMN adenylyltransferase, EC 2.7.7.2
   ATP + FMN + H+ → FAD + Diphosphate  (cytosol)
   Genes: WP_027721611.1

88. Erythrose 4-phosphate dehydrogenase, EC 1.2.1.72
   D-Erythrose 4-phosphate + H2O + NAD+ ⇌ 4-Phospho-D-erythronate + 2 H+ + NADH  (cytosol)
   Genes: WP_027720636.1

89. Erythronate 4-phosphate (4per) dehydrogenase, EC 1.1.1.290
   4-Phospho-D-erythronate + NAD+ ⇌ H+ + NADH + 2-Oxo-3-hydroxy-4-phosphobutanoate  (cytosol)

90. GDP diphosphokinase, EC 2.7.6.5
   ATP + GDP → AMP + H+ + Guanosine 3',5'-bis(diphosphate)  (cytosol)
   Genes: WP_027720187.1

91. Guanosine-3',5'-bis(diphosphate) 3'-diphosphatase, EC 3.1.7.2
   H2O + Guanosine 3',5'-bis(diphosphate) → GDP + Diphosphate  (cytosol)
   Genes: WP_027720940.1

92. Glutathione oxidoreductase, EC 1.8.1.7
   Oxidized glutathione + H+ + NADPH ⇌ 2 Reduced glutathione + NADP+  (cytosol)

93. GTP cyclohydrolase I, EC 3.5.4.16
   GTP + H2O → 2-Amino-4-hydroxy-6-(erythro-1,2,3-trihydroxypropyl)dihydropteridine triphosphate + Formate + H+  (cytosol)
   Genes: WP_027721052.1 or WP_051249821.1

94. Dihydroneopterin triphosphate pyrophosphatase, EC 3.6.1.67
   2-Amino-4-hydroxy-6-(erythro-1,2,3-trihydroxypropyl)dihydropteridine triphosphate + H2O → Dihydroneopterin monophosphate + H+ + Diphosphate  (cytosol)
   Genes: WP_027722995.1

95. Dihydroneopterin monophosphate dephosphorylase, EC 3.6.1.-
   Dihydroneopterin monophosphate + H2O → Dihydroneopterin + Phosphate  (cytosol)
   Genes: WP_027722995.1

96. Dihydroneopterin aldolase reversible, EC 4.1.2.25
   Dihydroneopterin ⇌ 6-hydroxymethyl dihydropterin + Glycolaldehyde  (cytosol)
   Genes: WP_027721298.1

97. 6-hydroxymethyl-dihydropterin pyrophosphokinase, EC 2.7.6.3
   6-hydroxymethyl dihydropterin + ATP → 6-hydroxymethyl-dihydropterin pyrophosphate + AMP + H+  (cytosol)
   Genes: WP_084147012.1

98. GTP cyclohydrolase II (25drapp), EC 3.5.4.25
   GTP + 3 H2O → 2,5-Diamino-6-(ribosylamino)-4-(3H)-pyrimidinone 5'-phosphate + Formate + 2 H+ + Diphosphate  (cytosol)
   Genes: WP_027723161.1

99. Diaminohydroxyphosphoribosylaminopryrimidine deaminase (25drapp), EC 3.5.4.26
   2,5-Diamino-6-(ribosylamino)-4-(3H)-pyrimidinone 5'-phosphate + H+ + H2O → 5-Amino-6-(5'-phosphoribosylamino)uracil + Ammonium  (cytosol)
   Genes: WP_035076555.1

100. 5-amino-6-(5-phosphoribosylamino)uracil reductase, EC 1.1.1.193
   5-Amino-6-(5'-phosphoribosylamino)uracil + H+ + NADPH → 5-Amino-6-(5'-phosphoribitylamino)uracil + NADP+  (cytosol)
   Genes: WP_035076555.1

101. Pyrimidine phosphatase, EC 3.1.3.-
   5-Amino-6-(5'-phosphoribitylamino)uracil + H2O → 4-(1-D-Ribitylamino)-5-aminouracil + Phosphate  (cytosol)

102. GTP diphosphokinase, EC 2.7.6.5
   ATP + GTP → AMP + Guanosine 3'-diphosphate 5'-triphosphate + H+  (cytosol)
   Genes: WP_027720187.1

103. Guanosine 3'-diphosphate 5'-triphosphate 3'-diphosphatase, EC 3.1.7.2
   Guanosine 3'-diphosphate 5'-triphosphate + H2O → GTP + Diphosphate  (cytosol)
   Genes: WP_027720940.1

104. Hydroxymethylpyrimidine kinase (ATP), EC 2.7.1.49
   4-Amino-5-hydroxymethyl-2-methylpyrimidine + ATP → 4-Amino-2-methyl-5-phosphomethylpyrimidine + ADP + H+  (cytosol)
   Genes: WP_027722603.1

105. Lipoyl(octanoyl) transferase
   H+ + Octanoyl-ACP (n-C8:0ACP) → Acyl carrier protein + Octanoate (protein bound)  (cytosol)
   Genes: WP_027721010.1

106. 3-methyl-2-oxobutanoate hydroxymethyltransferase, EC 2.1.2.11
   3-Methyl-2-oxobutanoate + H2O + 5,10-Methylenetetrahydrofolate → 2-Dehydropantoate + 5,6,7,8-Tetrahydrofolate  (cytosol)
   Genes: WP_027720560.1

107. 2-dehydropantoate 2-reductase, EC 1.1.1.169
   2-Dehydropantoate + H+ + NADPH → NADP+ + (R)-Pantoate  (cytosol)
   Genes: WP_027722535.1

108. NAD diphosphatase, EC 3.6.1.9
   H2O + NAD+ → AMP + 2 H+ + NMN  (cytosol)
   Genes: WP_027722829.1

109. NAD kinase, EC 2.7.1.23
   ATP + NAD+ → ADP + H+ + NADP+  (cytosol)
   Genes: WP_027720958.1

110. Nicotinamidase, EC 3.5.1.19
   H2O + Nicotinamide → Nicotinate + Ammonium  (cytosol)
   Genes: WP_027721653.1

111. Tyrosine lyase, EC 4.1.99.19
   S-Adenosyl-L-methionine + NADPH + L-Tyrosine → P-Cresol + 5'-Deoxyadenosine + Dehydroglycine + H+ + L-Methionine + NADP+  (cytosol)
   Genes: WP_027722103.1

Subsystem: Cofactor and Prosthetic Group Biosynthesis